A KEGG organism pathway
Organism: Corvus cornix (hooded crow) (Eukaryotes > Animals > Birds > Passeriformes)
Genes are placed on KEGG's reference pathway by orthology. The organism may not use every step.

## Interactions and regulation (reference wiring, genes placed by orthology)
Key: -> activation, -| inhibition, => induced expression, =| repressed expression, --- binding, -+- dissociation, ..> indirect effect, -/- lost interaction, ... state change.
RAB5A/RAB5C --- PIK3C3
RAB7A/RAB7B --- RILP
RILP --- the complex of DYNC1H1 group (DYNC1H1, DYNC2H1, DYNC1I2, DYNC1I1, DYNC1LI2, DYNC1LI1, DYNC2LI1, DYNLL2, DYNLRB1, DYNLT3, DYNLT1, 104688542 [DYNLL], 104688543 [DYNLL]) + DCTN3 group (DCTN3, DCTN4, DCTN5, DCTN6, ACTR1A, ACTR10)
the complex of DYNC1H1 group + DCTN3 group --- the complex of TUBA8 group (TUBA8, TUBAL3, 104688184 [TUBA], 104693949 [TUBA], 104692452 [TUBA], 120410287 [TUBA]) + TUBB6 group (TUBB6, TUBB1, TUBB3, TUBB4B, 104688225 [TUBB])
RAB7A/RAB7B --- FYCO1
FYCO1 --- KIF5B group (KIF5B, KIF5C, KLC1, KLC4)
KIF5B group --- the complex of TUBA8 group + TUBB6 group
ARL8B/ARL8A/104686824 [ARL8] --- PLEKHM2
PLEKHM2 -> KIF5B group
the complex of EXOC7 + EXOC2 + EXOC5 --- EXOC4
PLEKHM2 -| RAB9A/RAB9B
RAB9A/RAB9B -> M6PR (indirect effect)
RAB9A/RAB9B --- GCC2
PFN2/PFN1 -> ACTB/ACTG1 (indirect effect)
ANXA2 --- AHNAK2
AHNAK2 --- ACTB/ACTG1
RALA -> the complex of EXOC2 + EXOC4 + EXOC5
ARHGEF26 -> RHOG/104691636 [RHOG]
RHOG/104691636 [RHOG] -> ELMO1/ELMO2
CDC42 -> NOD1; PAK1 group (PAK1, PAK3, 104689265 [PAK3], 104689817 [PAK3], 104691726 [PAK3]) (indirect effect)
PAK1 group -> MYO6; RAF1 (phosphorylation)
MYO6 -> PIK3CA group (PIK3CA, PIK3CB, PIK3CD, PIK3CG, PIK3C2G, PIK3C2A, PIK3C2B) (indirect effect)
PIK3CA group is linked to CYTH3/CYTH1/CYTH4 via Phosphatidylinositol-3,4,5-trisphosphate
PIK3CA group is linked to SNX18/SNX9/SNX33 via 1-Phosphatidyl-1D-myo-inositol 3,4-bisphosphate
SNX18/SNX9/SNX33 -> WASL; DNM2 (indirect effect)
CYTH3/CYTH1/CYTH4 -> ARF6
ARF6 -> ARF1
ARF1 -> the complex of WASF3/104691720 [WASF3] + ABI1 + BRK1 + NCKAP1 + CYFIP2/CYFIP1
the complex of WASF3/104691720 [WASF3] + ABI1 + BRK1 + NCKAP1 + CYFIP2/CYFIP1 -> ACTR2 group (ACTR2, ACTR3B, ACTR3, ARPC5, ARPC5L, ARPC4, ARPC3, ARPC1B, ARPC1A, ARPC2)
ACTR2 group -> ACTB/ACTG1
RAF1 -> MAP2K1/MAP2K2 (phosphorylation)
MAP2K1/MAP2K2 -> MAPK1 (phosphorylation)
MAPK1 -> FOS/JUN
FOS/JUN => 104683159 [IL1B]; IL6
NOD1 -> RIPK2/104687489 [RIPK2]
RIPK2/104687489 [RIPK2] -> the complex of NFKB1 + 120412318 [RELA] (indirect effect)
the complex of NFKB1 + 120412318 [RELA] => 104683159 [IL1B]; IL6
RHOA -> ROCK2
RHOA -> NOD1 (indirect effect)
ROCK2 -> FHOD1; MYL2 group (MYL2, MYL9, MYL10, 104687298 [MYL12], 120409655 [MYL12]) (phosphorylation)
RAC1 -> NOD1; PAK1 group (indirect effect)
RAC1 -> the complex of WASF3/104691720 [WASF3] + ABI1 + BRK1 + NCKAP1 + CYFIP2/CYFIP1
HSP90AB1/HSP90AA1/HSP90B1 -> RIPK2/104687489 [RIPK2]
CSE1L -> KPNA1/KPNA4/KPNA3
KPNA1/KPNA4/KPNA3 -> the complex of NFKB1 + 120412318 [RELA]
the complex of LY96 + TLR4 -> the complex of MYD88 + TIRAP
the complex of MYD88 + TIRAP -> IRAK4
IRAK4 -> TRAF6
TRAF6 -> the complex of MAP3K7 + TAB1/TAB2/TAB3
the complex of MAP3K7 + TAB1/TAB2/TAB3 -> the complex of IKBKB + CHUK + IKBKG; MAP2K3/MAP2K6; MAP2K4 (phosphorylation)
the complex of IKBKB + CHUK + IKBKG -> NFKBIA; RPS3 (phosphorylation)
NFKBIA -+- the complex of NFKB1 + 120412318 [RELA]
RPS3 -> the complex of NFKB1 + 120412318 [RELA]
MAP2K4 -> MAPK9/MAPK8/MAPK10 (phosphorylation)
MAPK9/MAPK8/MAPK10 -> FOS/JUN (phosphorylation)
MAP2K3/MAP2K6 -> MAPK1; MAPK11 group (MAPK11, MAPK14, MAPK13, MAPK12) (phosphorylation)
MAPK11 group -> FOS/JUN
the complex of TLR2/120409612 [TLR2] + 104690679 [TLR6] -> the complex of MYD88 + TIRAP
the complex of MYD88 + TIRAP -> IRAK4
the complex of SKP1 + FBXO22 -> NFKBIA (ubiquitination)
TLR5 -> MYD88
MYD88 -> IRAK4
HRAS -> RAF1
CTNNB1 -> TCF7 group (TCF7, TCF7L1, TCF7L2, LEF1)
TCF7 group => MYC
TNFRSF1A -> the complex of TRADD + TRAF2 + RIPK1 + 104690066 [BIRC2_3]
the complex of TRADD + TRAF2 + RIPK1 + 104690066 [BIRC2_3] -> the complex of MAP3K7 + TAB1/TAB2/TAB3; FADD
FADD -> 104693779 [CASP8]/120410336 [CASP8]
104693779 [CASP8]/120410336 [CASP8] -> CASP3; CASP7
GAPDH -> the complex of TRADD + TRAF2 + RIPK1 + 104690066 [BIRC2_3]
RHOB/RHOH -> AKT3/AKT1 (indirect effect)
AKT3/AKT1 -| CASP3 (indirect effect)
TRAF6 -| BCL2 (indirect effect)
TRAF6 -> BAK1 (indirect effect)
BAK1 -> CYCS (indirect effect)
TNFSF10 -> 104686638 [TNFRSF10A_B]/104694835 [TNFRSF10A_B]
104686638 [TNFRSF10A_B]/104694835 [TNFRSF10A_B] -> FADD

## Genes
PODXL (104695941): podocalyxin [K06817]
PTPRC (104695412): receptor-type tyrosine-protein phosphatase C isoform X1 [K06478; EC 3.1.3.48]
RAB5A (104689064): ras-related protein Rab-5A [K07887]
RAB5C (104697759): ras-related protein Rab-5C [K07889]
PIK3C3 (104694819): phosphatidylinositol 3-kinase catalytic subunit type 3 isoform X1 [K00914; EC 2.7.1.137]
RAB7A (104683283): ras-related protein Rab-7a [K07897; EC 3.6.5.2]
RAB7B (104692360): ras-related protein Rab-7b isoform X1 [K07898]
PLEKHM1 (104698547): LOW QUALITY PROTEIN: pleckstrin homology domain-containing family M member 1 [K23282]
VPS11 (104692160): vacuolar protein sorting-associated protein 11 homolog [K20179]
VPS18 (104698338): vacuolar protein sorting-associated protein 18 homolog [K20181]
VPS33A (104688828): vacuolar protein sorting-associated protein 33A [K20182]
VPS39 (104688233): vam6/Vps39-like protein isoform X1 [K20183]
VPS41 (104688898): vacuolar protein sorting-associated protein 41 homolog isoform X3 [K20184]
RILP (104691212): rab-interacting lysosomal protein [K13883]
DYNC1H1 (104688833): cytoplasmic dynein 1 heavy chain 1 [K10413]
DYNC2H1 (104690111): cytoplasmic dynein 2 heavy chain 1 isoform X1 [K10414]
DYNC1I2 (104693881): cytoplasmic dynein 1 intermediate chain 2 isoform X1 [K10415]
DYNC1I1 (104689331): cytoplasmic dynein 1 intermediate chain 1 isoform X1 [K10415]
DYNC1LI2 (104687406): cytoplasmic dynein 1 light intermediate chain 2 [K10416]
DYNC1LI1 (104689291): cytoplasmic dynein 1 light intermediate chain 1 [K10416]
DYNC2LI1 (104685680): cytoplasmic dynein 2 light intermediate chain 1 isoform X3 [K10417]
104688542: LOW QUALITY PROTEIN: dynein light chain 1, cytoplasmic [K10418]
104688543: dynein light chain 1, cytoplasmic [K10418]
DYNLL2 (104690978): dynein light chain 2, cytoplasmic isoform X1 [K10418]
DYNLRB1 (104683786): dynein light chain roadblock-type 1 [K10419]
DYNLT3 (104686219): dynein light chain Tctex-type 3 [K10420]
DYNLT1 (104689821): dynein light chain Tctex-type 1 [K10420]
DCTN3 (104686556): dynactin subunit 3 [K10425]
DCTN4 (104689569): dynactin subunit 4 isoform X1 [K10426]
DCTN5 (104684732): dynactin subunit 5 [K10427]
DCTN6 (104696836): dynactin subunit 6 [K10428]
ACTR1A (104695637): alpha-centractin [K16575]
ACTR10 (104688978): actin-related protein 10 [K16576]
104688184: tubulin alpha-3 chain [K07374]
104693949: LOW QUALITY PROTEIN: tubulin alpha-4A chain [K07374]
TUBA8 (104692253): tubulin alpha-8 chain [K07374]
104692452: tubulin alpha-8 chain [K07374]
TUBAL3 (104695968): tubulin alpha chain-like 3 [K07374]
120410287: tubulin alpha-5 chain [K07374]
TUBB6 (104687268): tubulin beta-6 chain [K07375]
TUBB1 (104687625): tubulin beta-1 chain isoform X1 [K07375]
TUBB3 (104691940): tubulin beta-3 chain [K07375]
104688225: LOW QUALITY PROTEIN: tubulin beta-2 chain [K07375]
TUBB4B (120409623): tubulin beta-4B chain [K07375]
FYCO1 (104688998): FYVE and coiled-coil domain-containing protein 1 isoform X1 [K21954]
ARL8B (104683393): ADP-ribosylation factor-like protein 8B [K07955]
104686824: ADP-ribosylation factor-like protein 8B [K07955]
ARL8A (104692448): ADP-ribosylation factor-like protein 8A [K07955]
PLEKHM2 (104698595): pleckstrin homology domain-containing family M member 2 isoform X1 [K15348]
KIF5B (104686530): LOW QUALITY PROTEIN: kinesin-1 heavy chain [K10396; EC 5.6.1.3]
KIF5C (104694225): kinesin heavy chain [K10396; EC 5.6.1.3]
KLC1 (104686847): kinesin light chain 1 isoform X1 [K10407]
KLC4 (104696646): kinesin light chain 4 isoform X1 [K10407]
ACBD3 (104685711): Golgi resident protein GCP60 [K23935]
RHOA (104683253): transforming protein RhoA [K04513]
M6PR (104690270): LOW QUALITY PROTEIN: cation-dependent mannose-6-phosphate receptor [K10089]
RAB9A (104686153): ras-related protein Rab-9A [K07899]
RAB9B (104691651): ras-related protein Rab-9B [K07900]
GCC2 (104686093): GRIP and coiled-coil domain-containing protein 2 [K20282]
PFN2 (104688181): profilin-2 isoform X1 [K05759]
PFN1 (120412121): profilin-1 [K05759]
EXOC7 (104694332): exocyst complex component 7 isoform X1 [K07195]
EXOC5 (104687472): exocyst complex component 5 isoform X1 [K19984]
EXOC4 (104695966): exocyst complex component 4 isoform X1 [K06111]
EXOC2 (104696790): exocyst complex component 2 [K17637]
RALA (104688903): ras-related protein Ral-A [K07834]
ACTB (104684799): actin, cytoplasmic 1 [K05692]
ACTG1 (120410965): LOW QUALITY PROTEIN: actin, cytoplasmic 2 [K05692]
ANXA2 (104683803): annexin A2 [K17092]
AHNAK2 (104688900): LOW QUALITY PROTEIN: protein AHNAK2 [K23934]
RHOJ (104687242): rho-related GTP-binding protein RhoJ [K07864]
ARHGEF26 (104688090): rho guanine nucleotide exchange factor 26 isoform X1 [K13744]
104691636: rho-related GTP-binding protein RhoG [K07863]
RHOG (120410212): rho-related GTP-binding protein RhoG [K07863]
ELMO1 (104688944): engulfment and cell motility protein 1 isoform X1 [K12366]
ELMO2 (104687865): engulfment and cell motility protein 2 isoform X1 [K18985]
ROCK2 (104685437): rho-associated protein kinase 2 isoform X1 [K17388; EC 2.7.11.39]
MYL2 (104688679): LOW QUALITY PROTEIN: myosin regulatory light chain 2, ventricular/cardiac muscle isoform [K10351]
MYL9 (104698028): myosin regulatory light polypeptide 9 [K12755]
MYL10 (104691114): myosin regulatory light chain 10 isoform X1 [K12756]
104687298: myosin regulatory light chain 2, smooth muscle minor isoform isoform X1 [K12757]
120409655: myosin regulatory light chain 2, smooth muscle minor isoform-like [K12757]
FHOD1 (104691773): FH1/FH2 domain-containing protein 1 [K23938]
CDC42 (104697540): cell division control protein 42 homolog isoform X1 [K04393]
RAC1 (104684856): ras-related C3 botulinum toxin substrate 1 isoform X1 [K04392]
NCKAP1 (104689864): nck-associated protein 1 isoform X1 [K05750]
CYFIP2 (104689546): cytoplasmic FMR1-interacting protein 2 isoform X1 [K05749]
CYFIP1 (104686029): cytoplasmic FMR1-interacting protein 1 isoform X1 [K05749]
ABI1 (104689239): abl interactor 1 isoform X1 [K23649]
BRK1 (120410692): protein BRICK1 [K05752]
WASF3 (104689884): wiskott-Aldrich syndrome protein family member 3 isoform X1 [K06083]
104691720: LOW QUALITY PROTEIN: wiskott-Aldrich syndrome protein family member 3-like [K06083]
ACTR2 (104696588): actin-related protein 2 isoform X1 [K17260]
ACTR3B (104686431): actin-related protein 3B [K18584]
ACTR3 (104694213): actin-related protein 3 [K18584]
ARPC1B (104684794): actin-related protein 2/3 complex subunit 1B [K05757]
ARPC1A (104684795): actin-related protein 2/3 complex subunit 1A [K05757]
ARPC2 (104693979): actin-related protein 2/3 complex subunit 2 [K05758]
ARPC3 (104688709): actin-related protein 2/3 complex subunit 3 [K05756]
ARPC4 (104683484): actin-related protein 2/3 complex subunit 4 [K05755]
ARPC5 (104693652): actin-related protein 2/3 complex subunit 5 [K05754]
ARPC5L (109144378): actin-related protein 2/3 complex subunit 5-like protein [K05754]
PAK1 (104690290): serine/threonine-protein kinase PAK 1 [K04409; EC 2.7.11.1]
PAK3 (104694460): serine/threonine-protein kinase PAK 3 isoform X1 [K05733; EC 2.7.11.1]
104689265: serine/threonine-protein kinase PAK 3-like [K05733; EC 2.7.11.1]
104689817: serine/threonine-protein kinase PAK 3-like isoform X1 [K05733; EC 2.7.11.1]
104691726: serine/threonine-protein kinase PAK 3-like [K05733; EC 2.7.11.1]
MYO6 (104692909): unconventional myosin-VI isoform X1 [K10358]
PIK3CA (104688020): phosphatidylinositol 4,5-bisphosphate 3-kinase catalytic subunit alpha isoform [K00922; EC 2.7.1.153]
PIK3CB (104693039): phosphatidylinositol 4,5-bisphosphate 3-kinase catalytic subunit beta isoform isoform X1 [K00922; EC 2.7.1.153]
PIK3CD (104693336): phosphatidylinositol 4,5-bisphosphate 3-kinase catalytic subunit delta isoform [K00922; EC 2.7.1.153]
PIK3CG (104686866): phosphatidylinositol 4,5-bisphosphate 3-kinase catalytic subunit gamma isoform [K21289; EC 2.7.1.153]
PIK3C2G (104692271): phosphatidylinositol 4-phosphate 3-kinase C2 domain-containing subunit gamma [K00923; EC 2.7.1.154]
PIK3C2A (104684201): phosphatidylinositol 4-phosphate 3-kinase C2 domain-containing subunit alpha isoform X1 [K00923; EC 2.7.1.154]
PIK3C2B (104692486): LOW QUALITY PROTEIN: phosphatidylinositol 4-phosphate 3-kinase C2 domain-containing subunit beta [K00923; EC 2.7.1.154]
CYTH3 (104684851): cytohesin-3 isoform X1 [K18441]
CYTH1 (104698206): cytohesin-1 isoform X3 [K18441]
CYTH4 (104696296): cytohesin-4 isoform X2 [K18441]
ARF6 (104695891): ADP-ribosylation factor 6 [K07941]
ARF1 (104686383): ADP-ribosylation factor 1 [K07937]
SNX18 (104686766): LOW QUALITY PROTEIN: sorting nexin-18 [K17923]
SNX9 (104689872): sorting nexin-9 isoform X1 [K17923]
SNX33 (104697480): sorting nexin-33 [K17923]
WASL (104686822): LOW QUALITY PROTEIN: neural Wiskott-Aldrich syndrome protein [K23612]
DNM2 (120412238): dynamin-2 isoform X1 [K23484; EC 3.6.5.5]
104690679: LOW QUALITY PROTEIN: toll-like receptor 6 [K10169]
TLR2 (104697168): toll-like receptor 2 [K10159]
120409612: LOW QUALITY PROTEIN: toll-like receptor 2 type-1 [K10159]
TIRAP (104692146): toll/interleukin-1 receptor domain-containing adapter protein [K05403]
MYD88 (104686502): LOW QUALITY PROTEIN: myeloid differentiation primary response protein MyD88 [K04729]
TLR4 (104688244): toll-like receptor 4 [K10160]
LY96 (104692815): lymphocyte antigen 96 [K05400]
TLR5 (104685614): toll-like receptor 5 isoform X2 [K10168]
IRAK4 (104698327): interleukin-1 receptor-associated kinase 4 isoform X5 [K04733; EC 2.7.11.1]
TRAF6 (104693976): TNF receptor-associated factor 6 [K03175; EC 2.3.2.27]
MAP3K7 (104692210): mitogen-activated protein kinase kinase kinase 7 isoform X1 [K04427; EC 2.7.11.25]
TAB1 (104696529): TGF-beta-activated kinase 1 and MAP3K7-binding protein 1 [K04403]
TAB2 (104689165): TGF-beta-activated kinase 1 and MAP3K7-binding protein 2 isoform X1 [K04404]
TAB3 (104686211): TGF-beta-activated kinase 1 and MAP3K7-binding protein 3 [K12793]
IKBKG (120412233): LOW QUALITY PROTEIN: NF-kappa-B essential modulator [K07210]
CHUK (104695067): inhibitor of nuclear factor kappa-B kinase subunit alpha isoform X1 [K04467; EC 2.7.11.10]
IKBKB (104694916): inhibitor of nuclear factor kappa-B kinase subunit beta [K07209; EC 2.7.11.10]
NFKBIA (104688451): NF-kappa-B inhibitor alpha [K04734]
NFKB1 (104697095): nuclear factor NF-kappa-B p105 subunit isoform X1 [K02580]
120412318: LOW QUALITY PROTEIN: transcription factor p65-like [K04735]
NOD1 (104689027): nucleotide-binding oligomerization domain-containing protein 1 isoform X3 [K08727]
HSP90AB1 (104684413): heat shock protein HSP 90-beta [K04079]
HSP90AA1 (104686605): heat shock protein HSP 90-alpha [K04079]
HSP90B1 (104696499): endoplasmin [K09487]
104687489: receptor-interacting serine/threonine-protein kinase 2 [K08846; EC 2.7.11.1]
RIPK2 (104692763): receptor-interacting serine/threonine-protein kinase 2 [K08846; EC 2.7.11.1]
CSE1L (104687580): exportin-2 [K18423]
KPNA1 (104687112): importin subunit alpha-5 [K23940]
KPNA4 (104688072): importin subunit alpha-3 [K23583]
KPNA3 (104689960): importin subunit alpha-4 isoform X1 [K23583]
RPS3 (104698125): 40S ribosomal protein S3 [K02985]
HRAS (104691739): GTPase HRas [K02833]
RAF1 (104695743): RAF proto-oncogene serine/threonine-protein kinase isoform X1 [K04366; EC 2.7.11.1]
MAP2K1 (104683880): dual specificity mitogen-activated protein kinase kinase 1 [K04368; EC 2.7.12.2]
MAP2K2 (104697410): dual specificity mitogen-activated protein kinase kinase 2 [K04369; EC 2.7.12.2]
MAPK1 (104688782): mitogen-activated protein kinase 1 [K04371; EC 2.7.11.24]
MAP2K3 (104684789): dual specificity mitogen-activated protein kinase kinase 3 isoform X2 [K04432; EC 2.7.12.2]
MAP2K6 (104696025): dual specificity mitogen-activated protein kinase kinase 6 [K04433; EC 2.7.12.2]
MAPK11 (104686831): mitogen-activated protein kinase 11 isoform X2 [K04441; EC 2.7.11.24]
MAPK14 (104692399): mitogen-activated protein kinase 14 isoform X1 [K04441; EC 2.7.11.24]
MAPK13 (104692401): mitogen-activated protein kinase 13 [K04441; EC 2.7.11.24]
MAPK12 (104686906): mitogen-activated protein kinase 12 isoform X1 [K04441; EC 2.7.11.24]
MAP2K4 (104695676): dual specificity mitogen-activated protein kinase kinase 4 isoform X1 [K04430; EC 2.7.12.2]
MAPK9 (104689594): mitogen-activated protein kinase 9 isoform X1 [K04440; EC 2.7.11.24]
MAPK8 (104696634): mitogen-activated protein kinase 8 isoform X1 [K04440; EC 2.7.11.24]
MAPK10 (104697227): mitogen-activated protein kinase 10 isoform X4 [K04440; EC 2.7.11.24]
FOS (104685225): proto-oncogene c-Fos [K04379]
JUN (104695158): LOW QUALITY PROTEIN: transcription factor AP-1 [K04448]
104683159: interleukin-1 beta-like isoform X1 [K04519]
IL6 (104689316): LOW QUALITY PROTEIN: interleukin-6 [K05405]
CTNNB1 (104688979): catenin beta-1 isoform X1 [K02105]
TCF7 (104683724): transcription factor 7 isoform X1 [K02620]
TCF7L1 (104683181): transcription factor 7-like 1 [K04490]
TCF7L2 (104695213): transcription factor 7-like 2 isoform X1 [K04491]
LEF1 (104697293): lymphoid enhancer-binding factor 1 isoform X1 [K04492]
MYC (104692644): LOW QUALITY PROTEIN: myc proto-oncogene protein [K04377]
FBXO22 (104697484): F-box only protein 22 [K10302]
SKP1 (104683717): S-phase kinase-associated protein 1 [K03094]
TNFRSF1A (104687033): tumor necrosis factor receptor superfamily member 1A [K03158]
TRAF2 (104688205): TNF receptor-associated factor 2 isoform X1 [K03173; EC 2.3.2.27]
TRADD (104687492): tumor necrosis factor receptor type 1-associated DEATH domain protein [K03171]
104690066: inhibitor of apoptosis protein [K16060]
RIPK1 (120409663): receptor-interacting serine/threonine-protein kinase 1 isoform X1 [K02861; EC 2.7.11.1]
GAPDH (104687218): glyceraldehyde-3-phosphate dehydrogenase [K00134; EC 1.2.1.12]
TNFSF10 (104688035): tumor necrosis factor ligand superfamily member 10 [K04721]
104686638: tumor necrosis factor receptor superfamily member 23-like isoform X1 [K04722]
104694835: tumor necrosis factor receptor superfamily member 10A-like [K04722]
FADD (104697634): FAS-associated death domain protein [K02373]
104693779: caspase-8 [K04398; EC 3.4.22.61]
120410336: caspase-8-like [K04398; EC 3.4.22.61]
BAK1 (104692533): bcl-2 homologous antagonist/killer [K14021]
CYCS (104689098): cytochrome c [K08738]
BCL2 (104698161): apoptosis regulator Bcl-2 [K02161]
CASP3 (104690575): caspase-3 [K02187; EC 3.4.22.56]
CASP7 (104695187): caspase-7 [K04397; EC 3.4.22.60]
RHOB (104685410): rho-related GTP-binding protein RhoB [K07856]
RHOH (104690668): rho-related GTP-binding protein RhoH isoform X2 [K07873]
AKT3 (104684403): RAC-gamma serine/threonine-protein kinase isoform X2 [K04456; EC 2.7.11.1]
AKT1 (104687008): RAC-alpha serine/threonine-protein kinase [K04456; EC 2.7.11.1]
MLKL (104687510): mixed lineage kinase domain-like protein [K08849; EC 2.7.11.1]
TXN (104690479): thioredoxin [K03671]
TXN2 (104696277): thioredoxin, mitochondrial [K03671]
NME9 (104696693): thioredoxin domain-containing protein 6 isoform X3 [K03671]
IL18 (104692079): interleukin-18 isoform X1 [K05482]

Name of this pathway: Salmonella infection - Corvus cornix (hooded crow)
KEGG pathway ccw05132
Class: Human Diseases > Infectious disease: bacterial
